Lus10018124.g targets
Linum usitatissimum, PlantRegMap

Targets with a motif in a conserved element (70):
Lus10032340.g, Lus10021896.g, Lus10036224.g, Lus10005641.g, Lus10011613.g, Lus10021231.g, Lus10010574.g, Lus10011333.g, Lus10036746.g, Lus10027513.g, Lus10025800.g, Lus10010901.g, Lus10042674.g, Lus10020244.g, Lus10025396.g, Lus10041376.g, Lus10031430.g, Lus10023937.g, Lus10042273.g, Lus10001062.g, Lus10036298.g, Lus10025192.g, Lus10024000.g, Lus10030227.g, Lus10006075.g,
Lus10042891.g, Lus10002263.g, Lus10006521.g, Lus10037046.g, Lus10032365.g, Lus10019717.g, Lus10004760.g, Lus10029232.g, Lus10000416.g, Lus10036563.g, Lus10004124.g, Lus10037782.g, Lus10033948.g, Lus10019048.g, Lus10022161.g, Lus10036255.g, Lus10014192.g, Lus10033270.g, Lus10002344.g, Lus10005318.g, Lus10042000.g, Lus10026108.g, Lus10039697.g, Lus10024804.g, Lus10014151.g,
Lus10025032.g, Lus10011976.g, Lus10005985.g, Lus10010538.g, Lus10002242.g, Lus10015591.g, Lus10021004.g, Lus10018928.g, Lus10004433.g, Lus10018766.g, Lus10018400.g, Lus10000937.g, Lus10008665.g, Lus10029631.g, Lus10007284.g, Lus10000921.g, Lus10039875.g, Lus10015846.g, Lus10032914.g, Lus10035387.g
